Pathway: Tyrosine metabolism - Rhodopseudomonas boonkerdii
KEGG pathway rbk00350
Organism: Rhodopseudomonas boonkerdii (Prokaryotes > Bacteria > Alphaproteobacteria > Rhodopseudomonas)
Derived from the reference map by orthology, which does not show that the pathway is active here.
Class: Metabolism > Amino acid metabolism

## Tyrosine degradation, tyrosine => homogentisate (module M00044, partly present)
(1) L-Tyrosine <=> 3-(4-Hydroxyphenyl)pyruvate. L-Tyrosine + 2-Oxoglutarate <=> 3-(4-Hydroxyphenyl)pyruvate + L-Glutamate (R00734, EC 2.6.1.1, 2.6.1.9). Catalysed by aspartate aminotransferase: E0H22_23445, E0H22_07010; histidinol-phosphate aminotransferase: E0H22_23655.
(2) 3-(4-Hydroxyphenyl)pyruvate => Homogentisate. 3-(4-Hydroxyphenyl)pyruvate + Oxygen <=> Homogentisate + CO2 (R02521, EC 1.13.11.27). Catalysed by 4-hydroxyphenylpyruvate dioxygenase: hppD (E0H22_00215).
(3) Homogentisate => 4-Maleylacetoacetate. Homogentisate + Oxygen <=> 4-Maleylacetoacetate (R02519, EC 1.13.11.5). Catalysed by homogentisate 1,2-dioxygenase: E0H22_04480.
(4) 4-Maleylacetoacetate <=> 4-Fumarylacetoacetate (R03181, EC 5.2.1.2). Catalysed by maleylacetoacetate isomerase: E0H22_04805.
(5) 4-Fumarylacetoacetate => Acetoacetate + Fumarate. Acetoacetate + Fumarate <=> 4-Fumarylacetoacetate + H2O (R01364, EC 3.7.1.2). Catalysed by fumarylacetoacetase: fahA (E0H22_04475).

## Further reactions
  2-Hydroxy-5-carboxymethylmuconate semialdehyde <=> 5-Carboxymethyl-2-hydroxymuconate. 2-Hydroxy-5-carboxymethylmuconate semialdehyde + NAD+ + H2O <=> 5-Carboxymethyl-2-hydroxymuconate + NADH + H+ (R04418, EC 1.2.1.60). Catalysed by 5-carboxymethyl-2-hydroxymuconic-semialdehyde dehydrogenase: hpaE (E0H22_18060).
  5-Carboxymethyl-2-hydroxymuconate <=> 5-Carboxy-2-oxohept-3-enedioate (R04379, EC 5.3.3.10). Catalysed by 5-carboxymethyl-2-hydroxymuconate isomerase: E0H22_18055, E0H22_20135.
  Tyramine => 4-Hydroxyphenylacetaldehyde. Tyramine + H2O + Oxygen <=> 4-Hydroxyphenylacetaldehyde + Ammonia + Hydrogen peroxide (R02382, EC 1.4.3.4). Catalysed by monoamine oxidase: E0H22_02100.
  3-Fumarylpyruvate => Pyruvate + Fumarate. 3-Fumarylpyruvate + H2O <=> Fumarate + Pyruvate (R01085, EC 3.7.1.20). Catalysed by fumarylpyruvate hydrolase: E0H22_09445, E0H22_14760.
  4-Hydroxyphenylacetate => 3,4-Dihydroxyphenylacetate. 4-Hydroxyphenylacetate + Oxygen + NADH + H+ <=> 3,4-Dihydroxyphenylacetate + NAD+ + H2O (R02698, EC 1.14.14.9). Catalysed by 4-hydroxyphenylacetate 3-monooxygenase: E0H22_01685.
  4-Hydroxyphenylacetaldehyde => 4-Hydroxyphenylethanol. 4-Hydroxyphenylethanol + NAD+ <=> 4-Hydroxyphenylacetaldehyde + NADH + H+ (R04304, EC 1.1.1.90). Catalysed by aryl-alcohol dehydrogenase: E0H22_04270.
  2,4-Dihydroxyhept-2-enedioate => Succinate semialdehyde. Succinate semialdehyde + Pyruvate <=> 2,4-Dihydroxyhept-2-enedioate (R01647, EC 4.1.2.52). Catalysed by 4-hydroxy-2-oxoheptanedioate aldolase: E0H22_18020.
  Succinate semialdehyde => Succinate. Succinate semialdehyde + NAD+ + H2O <=> Succinate + NADH + H+ (R00713, EC 1.2.1.16). Catalysed by succinate-semialdehyde dehydrogenase / glutarate-semialdehyde dehydrogenase: E0H22_00200, E0H22_19320.
  Succinate semialdehyde => Succinate. Succinate semialdehyde + NADP+ + H2O <=> Succinate + NADPH + H+ (R00714, EC 1.2.1.16, 1.2.1.79). Catalysed by succinate-semialdehyde dehydrogenase / glutarate-semialdehyde dehydrogenase: E0H22_00200, E0H22_19320.
  Dopamine => 3,4-Dihydroxyphenylacetaldehyde. Dopamine + H2O + Oxygen <=> 3,4-Dihydroxyphenylacetaldehyde + Ammonia + Hydrogen peroxide (R04300, EC 1.4.3.4). Catalysed by monoamine oxidase: E0H22_02100.
  3-Methoxytyramine => 3-Methoxy-4-hydroxyphenylacetaldehyde. 3-Methoxytyramine + H2O + Oxygen <=> 3-Methoxy-4-hydroxyphenylacetaldehyde + Hydrogen peroxide + Ammonia (R04890, EC 1.4.3.4). Catalysed by monoamine oxidase: E0H22_02100.
  L-Noradrenaline => 3,4-Dihydroxymandelaldehyde. L-Noradrenaline + H2O + Oxygen <=> 3,4-Dihydroxymandelaldehyde + Ammonia + Hydrogen peroxide (R02532, EC 1.4.3.4). Catalysed by monoamine oxidase: E0H22_02100.
  L-Normetanephrine => 3-Methoxy-4-hydroxyphenylglycolaldehyde. L-Normetanephrine + H2O + Oxygen <=> 3-Methoxy-4-hydroxyphenylglycolaldehyde + Ammonia + Hydrogen peroxide (R04893, EC 1.4.3.4). Catalysed by monoamine oxidase: E0H22_02100.
  L-Adrenaline => 3,4-Dihydroxymandelaldehyde. L-Adrenaline + H2O + Oxygen <=> 3,4-Dihydroxymandelaldehyde + Methylamine + Hydrogen peroxide (R02919, EC 1.4.3.4). Catalysed by monoamine oxidase: E0H22_02100.
  L-Metanephrine => 3-Methoxy-4-hydroxyphenylglycolaldehyde. L-Metanephrine + H2O + Oxygen <=> 3-Methoxy-4-hydroxyphenylglycolaldehyde + Hydrogen peroxide + Methylamine (R04894, EC 1.4.3.4). Catalysed by monoamine oxidase: E0H22_02100.
  3-Hydroxyphenylacetate => 3,4-Dihydroxyphenylacetate. 3-Hydroxyphenylacetate + Oxygen + NADH + H+ <=> 3,4-Dihydroxyphenylacetate + NAD+ + H2O (R03299, EC 1.14.14.9). Catalysed by 4-hydroxyphenylacetate 3-monooxygenase: E0H22_01685.
  (R)-3-(4-Hydroxyphenyl)lactate <=> 3-(4-Hydroxyphenyl)pyruvate. (R)-3-(4-Hydroxyphenyl)lactate + NAD+ <=> 3-(4-Hydroxyphenyl)pyruvate + NADH + H+ (R03337, EC 1.1.1.237). Catalysed by hydroxycarboxylate dehydrogenase B: E0H22_18025.
  (R)-3-(4-Hydroxyphenyl)lactate <=> 3-(4-Hydroxyphenyl)pyruvate. (R)-3-(4-Hydroxyphenyl)lactate + NADP+ <=> 3-(4-Hydroxyphenyl)pyruvate + NADPH + H+ (R03339, EC 1.1.1.237). Catalysed by hydroxycarboxylate dehydrogenase B: E0H22_18025.
  3,4-Dihydroxyphenylethyleneglycol <=> 3,4-Dihydroxymandelaldehyde. 3,4-Dihydroxyphenylethyleneglycol + NAD+ <=> 3,4-Dihydroxymandelaldehyde + NADH + H+ (R04880, EC 1.1.1.1). Catalysed by alcohol dehydrogenase: E0H22_11230, E0H22_12200; S-(hydroxymethyl)glutathione dehydrogenase / alcohol dehydrogenase: E0H22_11420; alcohol dehydrogenase, propanol-preferring: E0H22_18785, E0H22_12200.
